DTDP-L-rhamnose biosynthesis in Anoxybacter fermentans

Class: Carbohydrate biosynthesis. Proteins placed by automatic annotation (unreviewed entries).

Other members. Genes: BBF96_00490 (A0A3S9SUQ8)
